Pathway: Nicotinate and nicotinamide metabolism - Streptomyces luomodiensis
KEGG pathway sluo00760
Organism: Streptomyces luomodiensis (Prokaryotes > Bacteria > Actinomycetota > Streptomyces)
Derived from the reference map by orthology, which does not show that the pathway is active here.
Class: Metabolism > Metabolism of cofactors and vitamins

## NAD biosynthesis, aspartate => quinolinate => NAD (module M00115, complete in this genome)
Step 1: L-Aspartate => Iminoaspartate. L-Aspartate + Oxygen <=> Iminoaspartate + Hydrogen peroxide (R00481, EC 1.4.3.16). Catalysed by L-aspartate oxidase: PS467_19655.
Step 2: Iminoaspartate => Quinolinate. Quinolinate + 2 H2O + Orthophosphate <=> Iminoaspartate + Glycerone phosphate (R04292, EC 2.5.1.72). Catalysed by quinolinate synthase: nadA (PS467_12525).
Step 3: Quinolinate => Nicotinate D-ribonucleotide. Nicotinate D-ribonucleotide + Diphosphate + CO2 <=> Quinolinate + 5-Phospho-alpha-D-ribose 1-diphosphate (R03348, EC 2.4.2.19). Catalysed by nicotinate-nucleotide pyrophosphorylase (carboxylating): nadC (PS467_19650).
Step 4: Nicotinate D-ribonucleotide <=> Deamino-NAD+. ATP + Nicotinate D-ribonucleotide <=> Diphosphate + Deamino-NAD+ (R03005, EC 2.7.7.18). Catalysed by nicotinate-nucleotide adenylyltransferase: nadD (PS467_14945).
Step 5: Deamino-NAD+ => NAD+. ATP + Deamino-NAD+ + L-Glutamine + H2O <=> AMP + Diphosphate + NAD+ + L-Glutamate (R00257, EC 6.3.5.1). Catalysed by NAD+ synthase (glutamine-hydrolysing): PS467_12890.

## Further reactions
  Maleic acid <=> Fumarate (R01087, EC 5.2.1.1). Catalysed by maleate isomerase: PS467_16235.
  Succinate semialdehyde => Succinate. Succinate semialdehyde + NAD+ + H2O <=> Succinate + NADH + H+ (R00713, EC 1.2.1.16). Catalysed by succinate-semialdehyde dehydrogenase / glutarate-semialdehyde dehydrogenase: PS467_01005, PS467_03565, PS467_08715, PS467_18620, PS467_24255, PS467_32700.
  Succinate semialdehyde => Succinate. Succinate semialdehyde + NADP+ + H2O <=> Succinate + NADPH + H+ (R00714, EC 1.2.1.16, 1.2.1.79). Catalysed by succinate-semialdehyde dehydrogenase / glutarate-semialdehyde dehydrogenase: PS467_01005, PS467_03565, PS467_08715, PS467_18620, PS467_24255, PS467_32700.
  2-Formylglutarate => (S)-2-(Hydroxymethyl)glutarate. 2-Formylglutarate + NADH + H+ <=> (S)-2-(Hydroxymethyl)glutarate + NAD+ (R07985, EC 1.1.1.291). Catalysed by 2-hydroxymethylglutarate dehydrogenase: PS467_35950.
  Nicotinate D-ribonucleotide <=> Nicotinate. Nicotinate D-ribonucleotide + Diphosphate + ADP + Orthophosphate <=> Nicotinate + 5-Phospho-alpha-D-ribose 1-diphosphate + ATP + H2O + H+ (R01724, EC 6.3.4.21). Catalysed by nicotinate phosphoribosyltransferase: PS467_05125, PS467_16675.
  Nicotinate D-ribonucleotide => Nicotinate D-ribonucleoside. Nicotinate D-ribonucleotide + H2O <=> Nicotinate D-ribonucleoside + Orthophosphate (R03346, EC 3.1.3.5). Catalysed by 5'-nucleotidase: PS467_19570; 5'-nucleotidase: PS467_16515.
  Nicotinate D-ribonucleoside <=> Nicotinate. Nicotinate D-ribonucleoside + Orthophosphate <=> Nicotinate + alpha-D-Ribose 1-phosphate + H+ (R02295, EC 2.4.2.1). Catalysed by purine-nucleoside phosphorylase: PS467_17910.
  Deamino-NAD+ => Nicotinate D-ribonucleotide. Deamino-NAD+ + H2O <=> AMP + Nicotinate D-ribonucleotide (R03004, EC 3.6.1.22). Catalysed by NAD+ diphosphatase: nudC (PS467_27000).
  Nicotinamide => Nicotinate. Nicotinamide + H2O <=> Nicotinate + Ammonia (R01268, EC 3.5.1.19). Catalysed by nicotinamidase/pyrazinamidase: PS467_16680.
  NAD+ => Nicotinamide D-ribonucleotide. NAD+ + H2O <=> AMP + Nicotinamide D-ribonucleotide (R00103, EC 3.6.1.22). Catalysed by NAD+ diphosphatase: nudC.
  Nicotinamide D-ribonucleotide <=> NAD+. ATP + Nicotinamide D-ribonucleotide <=> Diphosphate + NAD+ (R00137, EC 2.7.7.18). Catalysed by nicotinate-nucleotide adenylyltransferase: nadD.
  NAD+ => NADP+. ATP + NAD+ <=> ADP + NADP+ (R00104, EC 2.7.1.23). Catalysed by NAD+ kinase: PS467_10670, PS467_37155.
  NAD+ <=> NADP+. NADPH + NAD+ <=> NADP+ + NADH (R00112, EC 1.6.1.1). Catalysed by NAD(P) transhydrogenase: sthA (PS467_04145).
  NAD+ => Nicotinamide. NAD+ + Histone N6-acetyl-L-lysine + H2O <=> Nicotinamide + Histone-L-lysine + O-Acetyl-ADP-ribose + H+ (R10633, EC 2.3.1.286). Catalysed by NAD-dependent protein deacetylase/lipoamidase: PS467_31625.
  NAD+ => Nicotinamide. NAD+ + Protein N6-acetyl-L-lysine + H2O <=> Nicotinamide + Protein lysine + O-Acetyl-ADP-ribose + H+ (R10634, EC 2.3.1.286). Catalysed by NAD-dependent protein deacetylase/lipoamidase: PS467_31625.
  NAD+ <=> NADP+. NADPH + NAD+ + H+ <=> NADP+ + NADH + H+ (R13176, EC 7.1.1.1). Catalysed by proton-translocating NAD(P)+ transhydrogenase subunit alpha: PS467_00665, PS467_36055; proton-translocating NAD(P)+ transhydrogenase subunit beta: pntB (PS467_00660), pntB (PS467_36060).
  Nicotinamide D-ribonucleotide => Nicotinate D-ribonucleotide. Nicotinamide D-ribonucleotide + H2O <=> Nicotinate D-ribonucleotide + Ammonia (R02322, EC 3.5.1.42). Catalysed by nicotinamide-nucleotide amidase: PS467_29985.
  Nicotinamide D-ribonucleotide => Nicotinamide-beta-riboside. Nicotinamide D-ribonucleotide + H2O <=> Nicotinamide-beta-riboside + Orthophosphate (R02323, EC 3.1.3.5). Catalysed by 5'-nucleotidase: PS467_19570; 5'-nucleotidase: PS467_16515.
  Nicotinamide-beta-riboside <=> Nicotinamide. Nicotinamide-beta-riboside + Orthophosphate <=> Nicotinamide + alpha-D-Ribose 1-phosphate (R02294, EC 2.4.2.1). Catalysed by purine-nucleoside phosphorylase: PS467_17910.

## Modules complete in this genome
  NAD biosynthesis, aspartate => quinolinate => NAD (M00115)
